Pentose phosphate pathway in Teichococcus coralli

Class: Carbohydrate degradation. Proteins placed by automatic annotation (unreviewed entries).

Sub-pathway: D-glyceraldehyde 3-phosphate and beta-D-fructose 6-phosphate from D-ribose 5-phosphate and D-xylulose 5-phosphate (non-oxidative stage)
Step 2 of 3: transaldolase (EC 2.2.1.2). Genes: fsa (E0493_18970, A0A845BH99)
  D-sedoheptulose 7-phosphate + D-glyceraldehyde 3-phosphate = D-erythrose 4-phosphate + beta-D-fructose 6-phosphate [RHEA:17053]

Sub-pathway: D-ribulose 5-phosphate from D-glucose 6-phosphate (oxidative stage)
Step 1 of 3: glucose-6-phosphate dehydrogenase (NADP(+)) (EC 1.1.1.49); glucose-6-phosphate dehydrogenase [NAD(P)(+)] (EC 1.1.1.363). Genes: zwf (E0493_06015, A0A845B9Y6)
  D-glucose 6-phosphate + NADP(+) = 6-phospho-D-glucono-1,5-lactone + NADPH + H(+) [RHEA:15841]
